Glycolysis in Flavivirga aquatica

Class: Carbohydrate degradation. Proteins placed by automatic annotation (unreviewed entries).

Sub-pathway: D-glyceraldehyde 3-phosphate and glycerone phosphate from D-glucose
Step 2 of 4: glucose-6-phosphate isomerase (EC 5.3.1.9). Genes: pgi (A8C32_11585, A0A1E5TDA8)
  alpha-D-glucose 6-phosphate = beta-D-fructose 6-phosphate [RHEA:11816]
Step 3 of 4: 6-phosphofructokinase (EC 2.7.1.11). Genes: pfkA (A8C32_16985, A0A1E5T8H7)
  beta-D-fructose 6-phosphate + ATP = beta-D-fructose 1,6-bisphosphate + ADP + H(+) [RHEA:16109]
Step 3 of 4: 6-phosphofructokinase (EC 2.7.1.11); diphosphate--fructose-6-phosphate 1-phosphotransferase (EC 2.7.1.90). Genes: pfkA (A8C32_11065, A0A1E5TD34)
  beta-D-fructose 6-phosphate + ATP = beta-D-fructose 1,6-bisphosphate + ADP + H(+) [RHEA:16109]
  beta-D-fructose 6-phosphate + diphosphate = beta-D-fructose 1,6-bisphosphate + phosphate + H(+) [RHEA:13613]
Step 4 of 4: fructose-bisphosphate aldolase (EC 4.1.2.13). Genes: A8C32_18480 (A0A1E5T7T8)
  beta-D-fructose 1,6-bisphosphate = D-glyceraldehyde 3-phosphate + dihydroxyacetone phosphate [RHEA:14729]

Sub-pathway: D-glyceraldehyde 3-phosphate from glycerone phosphate
Step 1 of 1: triose-phosphate isomerase (EC 5.3.1.1). Genes: tpiA (A8C32_00390, A0A1E5TBM4)
  D-glyceraldehyde 3-phosphate = dihydroxyacetone phosphate [RHEA:18585]

Sub-pathway: pyruvate from D-glyceraldehyde 3-phosphate
Step 2 of 5: phosphoglycerate kinase (EC 2.7.2.3). Genes: pgk (A8C32_18755, A0A1E5T475)
  (2R)-3-phosphoglycerate + ATP = (2R)-3-phospho-glyceroyl phosphate + ADP [RHEA:14801]
Step 3 of 5: phosphoglycerate mutase (2,3-diphosphoglycerate-dependent) (EC 5.4.2.11); phosphoglycerate mutase (2,3-diphosphoglycerate-independent) (EC 5.4.2.12). Genes: gpmI (A8C32_14355, A0A1E5TCG0)
  (2R)-2-phosphoglycerate = (2R)-3-phosphoglycerate [RHEA:15901]
Step 4 of 5: phosphopyruvate hydratase (EC 4.2.1.11). Genes: eno (A8C32_08790, A0A1E5SJF6)
  (2R)-2-phosphoglycerate = phosphoenolpyruvate + H2O [RHEA:10164]
Step 5 of 5: pyruvate kinase (EC 2.7.1.40). Genes: A8C32_12820 (A0A1E5TDZ3)
  pyruvate + ATP = phosphoenolpyruvate + ADP + H(+) [RHEA:18157]
